Organism: Paenirhodobacter populi. Proteins placed by automatic annotation (unreviewed entries).

Member: D-alanine--D-alanine ligase (EC 6.3.2.4). Genes: ddl (D2T33_09150, A0A443IVU7)
  2 D-alanine + ATP = D-alanyl-D-alanine + ADP + phosphate + H(+) [RHEA:11224]
Member: UDP-N-acetylmuramate dehydrogenase (EC 1.3.1.98). Genes: murB (D2T33_09155, A0A443IW28)
  UDP-N-acetyl-alpha-D-muramate + NADP(+) = UDP-N-acetyl-3-O-(1-carboxyvinyl)-alpha-D-glucosamine + NADPH + H(+) [RHEA:12248]
Member: glutamate racemase (EC 5.1.1.3). Genes: murI (D2T33_10695, A0A443K9G2)
  L-glutamate = D-glutamate [RHEA:12813]
Member: UDP-N-acetylmuramoyl-L-alanine--D-glutamate ligase (EC 6.3.2.9). Genes: murD (D2T33_10430, A0A443IVQ4)
  UDP-N-acetyl-alpha-D-muramoyl-L-alanine + D-glutamate + ATP = UDP-N-acetyl-alpha-D-muramoyl-L-alanyl-D-glutamate + ADP + phosphate + H(+) [RHEA:16429]
Member: UDP-N-acetylglucosamine 1-carboxyvinyltransferase (EC 2.5.1.7). Genes: murA (D2T33_06925, A0A443KD98)
  phosphoenolpyruvate + UDP-N-acetyl-alpha-D-glucosamine = UDP-N-acetyl-3-O-(1-carboxyvinyl)-alpha-D-glucosamine + phosphate [RHEA:18681]
Member: UDP-N-acetylmuramate--L-alanine ligase (EC 6.3.2.8). Genes: murC (D2T33_10410, A0A443KFS6)
  UDP-N-acetyl-alpha-D-muramate + L-alanine + ATP = UDP-N-acetyl-alpha-D-muramoyl-L-alanine + ADP + phosphate + H(+) [RHEA:23372]
Member: UDP-N-acetylmuramoyl-L-alanyl-D-glutamate--2,6-diaminopimelate ligase (EC 6.3.2.13). Genes: murE (D2T33_10445, A0A443IVM8)
  UDP-N-acetyl-alpha-D-muramoyl-L-alanyl-D-glutamate + meso-2,6-diaminopimelate + ATP = UDP-N-acetyl-alpha-D-muramoyl-L-alanyl-gamma-D-glutamyl-meso-2,6-diaminopimelate + ADP + phosphate + H(+) [RHEA:23676]
Member: peptidoglycan glycosyltransferase (EC 2.4.99.28). Genes: D2T33_18675 (A0A443ILM5), pbpC (D2T33_09570, A0A443IW68), mtgA (D2T33_05490, A0A443IZS9), D2T33_03865 (A0A443J1V3), rodA (D2T33_11155, A0A443K712)
  [GlcNAc-(1->4)-Mur2Ac(oyl-L-Ala-gamma-D-Glu-L-Lys-D-Ala-D-Ala)](n)-di-trans,octa-cis-undecaprenyl diphosphate + beta-D-GlcNAc-(1->4)-Mur2Ac(oyl-L-Ala-gamma-D-Glu-L-Lys-D-Ala-D-Ala)-di-trans,octa-cis-undecaprenyl diphosphate = [GlcNAc-(1->4)-Mur2Ac(oyl-L-Ala-gamma-D-Glu-L-Lys-D-Ala-D-Ala)](n+1)-di-trans,octa-cis-undecaprenyl diphosphate + di-trans,octa-cis-undecaprenyl diphosphate + H(+) [RHEA:23708]
Member: UDP-N-acetylmuramoyl-tripeptide--D-alanyl-D-alanine ligase (EC 6.3.2.10). Genes: murF (D2T33_10440, A0A443IVI3)
  D-alanyl-D-alanine + UDP-N-acetyl-alpha-D-muramoyl-L-alanyl-gamma-D-glutamyl-meso-2,6-diaminopimelate + ATP = UDP-N-acetyl-alpha-D-muramoyl-L-alanyl-gamma-D-glutamyl-meso-2,6-diaminopimeloyl-D-alanyl-D-alanine + ADP + phosphate + H(+) [RHEA:28374]
Member: phospho-N-acetylmuramoyl-pentapeptide-transferase (EC 2.7.8.13). Genes: mraY (D2T33_10435, A0A443IVK5)
  UDP-N-acetyl-alpha-D-muramoyl-L-alanyl-gamma-D-glutamyl-meso-2,6-diaminopimeloyl-D-alanyl-D-alanine + di-trans,octa-cis-undecaprenyl phosphate = di-trans,octa-cis-undecaprenyl diphospho-N-acetyl-alpha-D-muramoyl-L-alanyl-D-glutamyl-meso-2,6-diaminopimeloyl-D-alanyl-D-alanine + UMP [RHEA:28386]
Member: undecaprenyldiphospho-muramoylpentapeptide beta-N-acetylglucosaminyltransferase (EC 2.4.1.227). Genes: murG (D2T33_10415, A0A443IVE6)
  di-trans,octa-cis-undecaprenyl diphospho-N-acetyl-alpha-D-muramoyl-L-alanyl-D-glutamyl-meso-2,6-diaminopimeloyl-D-alanyl-D-alanine + UDP-N-acetyl-alpha-D-glucosamine = di-trans,octa-cis-undecaprenyl diphospho-[N-acetyl-alpha-D-glucosaminyl-(1->4)]-N-acetyl-alpha-D-muramoyl-L-alanyl-D-glutamyl-meso-2,6-diaminopimeloyl-D-alanyl-D-alanine + UDP + H(+) [RHEA:31227]
Other members. Genes: D2T33_18695 (A0A443IM76), D2T33_18035 (A0A443INE1), murJ (D2T33_12790, A0A443ITB7), D2T33_10740 (A0A443IUS2), D2T33_04720 (A0A443IZT0), D2T33_02335 (A0A443J2U2), D2T33_07405 (A0A443JJT9), D2T33_11275 (A0A443K9P7), D2T33_07395 (A0A451GCH6)

Pathway: peptidoglycan biosynthesis (cell wall biogenesis) in Paenirhodobacter populi.
